7,8-dihydroneopterin triphosphate biosynthesis in Streptomyces albireticuli

Class: Cofactor biosynthesis. Proteins placed by automatic annotation (unreviewed entries).

Sub-pathway: 7,8-dihydroneopterin triphosphate from GTP
Step 1 of 1: GTP cyclohydrolase I (EC 3.5.4.16). Genes: folE (CK936_02180, A0A2A2DG57)
  GTP + H2O = 7,8-dihydroneopterin 3'-triphosphate + formate + H(+) [RHEA:17473]
